L-isoleucine biosynthesis in Parapedobacter luteus

Class: Amino-acid biosynthesis. Proteins placed by automatic annotation (unreviewed entries).

Sub-pathway: 2-oxobutanoate from L-threonine
Step 1 of 1: threonine ammonia-lyase (EC 4.3.1.19). Genes: ilvA (SAMN05660226_00481, A0A1T5A2M8)
  L-threonine = 2-oxobutanoate + NH4(+) [RHEA:22108]

Sub-pathway: L-isoleucine from 2-oxobutanoate
Step 1 of 4: acetolactate synthase (EC 2.2.1.6). Genes: SAMN05660226_00490 (A0A1T5A2H8), SAMN05660226_00489 (A0A1T5A2T5)
  2 pyruvate + H(+) = (2S)-2-acetolactate + CO2 [RHEA:25249]
Step 3 of 4: dihydroxy-acid dehydratase (EC 4.2.1.9). Genes: ilvD (SAMN05660226_00491, A0A1T5A2J0)
  (2R,3R)-2,3-dihydroxy-3-methylpentanoate = (S)-3-methyl-2-oxopentanoate + H2O [RHEA:27694]
  (2R)-2,3-dihydroxy-3-methylbutanoate = 3-methyl-2-oxobutanoate + H2O [RHEA:24809]
Step 4 of 4: branched-chain-amino-acid transaminase (EC 2.6.1.42). Genes: ilvE (SAMN05660226_00492, A0A1T5A3G3), SAMN05660226_01788 (A0A1T5BVF6)
  L-leucine + 2-oxoglutarate = 4-methyl-2-oxopentanoate + L-glutamate [RHEA:18321]
  L-valine + 2-oxoglutarate = 3-methyl-2-oxobutanoate + L-glutamate [RHEA:24813]
  L-isoleucine + 2-oxoglutarate = (S)-3-methyl-2-oxopentanoate + L-glutamate [RHEA:24801]

Not placed at a step:
Other members. Genes: SAMN05660226_00487 (A0A1T5A2S5)
